L-threonine biosynthesis in Paenibacillus methanolicus

Class: Amino-acid biosynthesis. Proteins placed by automatic annotation (unreviewed entries).

Sub-pathway: L-threonine from L-aspartate
Step 1 of 5: aspartate kinase (EC 2.7.2.4). Genes: BCM02_102159 (A0A5S5CFY8), BCM02_102448 (A0A5S5CH94)
  L-aspartate + ATP = 4-phospho-L-aspartate + ADP [RHEA:23776]
Step 3 of 5: homoserine dehydrogenase (EC 1.1.1.3). Genes: BCM02_106116 (A0A5S5C684)
  L-homoserine + NADP(+) = L-aspartate 4-semialdehyde + NADPH + H(+) [RHEA:15761]
Step 4 of 5: homoserine kinase (EC 2.7.1.39). Genes: thrB (BCM02_106115, A0A5S5C3W9)
  L-homoserine + ATP = O-phospho-L-homoserine + ADP + H(+) [RHEA:13985]
